A KEGG organism pathway
Organism: Pantoea eucalypti (Prokaryotes > Bacteria > Enterobacteria > Pantoea)
Genes are placed on KEGG's reference pathway by orthology. The organism may not use every step.

Reaction sequence 1 (genes listed for only part of it)
(1) GTP => Formamidopyrimidine nucleoside triphosphate. GTP + H2O <=> Formamidopyrimidine nucleoside triphosphate (R00428, EC 3.5.4.16). Catalysed by GTP cyclohydrolase IA: folE (EE896_06535).
(2) Formamidopyrimidine nucleoside triphosphate => 2,5-Diaminopyrimidine nucleoside triphosphate. Formamidopyrimidine nucleoside triphosphate + H2O <=> 2,5-Diaminopyrimidine nucleoside triphosphate + Formate (R05046, EC 3.5.4.16). Catalysed by GTP cyclohydrolase IA: folE.
(3) 2,5-Diaminopyrimidine nucleoside triphosphate <=> 2,5-Diamino-6-(5'-triphosphoryl-3',4'-trihydroxy-2'-oxopentyl)-amino-4-oxopyrimidine (R05048, EC 3.5.4.16). Catalysed by GTP cyclohydrolase IA: folE.
(4) 2,5-Diamino-6-(5'-triphosphoryl-3',4'-trihydroxy-2'-oxopentyl)-amino-4-oxopyrimidine => 7,8-Dihydroneopterin 3'-triphosphate. 7,8-Dihydroneopterin 3'-triphosphate + H2O <=> 2,5-Diamino-6-(5'-triphosphoryl-3',4'-trihydroxy-2'-oxopentyl)-amino-4-oxopyrimidine (R04639, EC 3.5.4.16). Catalysed by GTP cyclohydrolase IA: folE.
(5) 7,8-Dihydroneopterin 3'-triphosphate => Dihydroneopterin phosphate. 7,8-Dihydroneopterin 3'-triphosphate + H2O <=> Dihydroneopterin phosphate + Diphosphate (R04638, EC 3.6.1.67). Catalysed by dihydroneopterin triphosphate diphosphatase: nudB (EE896_08135).
(6) Dihydroneopterin phosphate => 7,8-Dihydroneopterin. Reaction R04621. No gene is listed for this step.
(7) 7,8-Dihydroneopterin => 6-(Hydroxymethyl)-7,8-dihydropterin. 7,8-Dihydroneopterin <=> Glycolaldehyde + 6-(Hydroxymethyl)-7,8-dihydropterin (R03504, EC 4.1.2.25). Catalysed by 7,8-dihydroneopterin aldolase/epimerase/oxygenase: folB (EE896_03165).
(8) 6-(Hydroxymethyl)-7,8-dihydropterin => 6-Hydroxymethyl-7,8-dihydropterin diphosphate. ATP + 6-(Hydroxymethyl)-7,8-dihydropterin <=> AMP + 6-Hydroxymethyl-7,8-dihydropterin diphosphate (R03503, EC 2.7.6.3). Catalysed by 2-amino-4-hydroxy-6-hydroxymethyldihydropteridine diphosphokinase: folK (EE896_15700).
(9) From the product of step 7: 6-(Hydroxymethyl)-7,8-dihydropterin => Dihydropteroate. 6-(Hydroxymethyl)-7,8-dihydropterin + 4-Aminobenzoate <=> Dihydropteroate + H2O (R03066, EC 2.5.1.15). Catalysed by dihydropteroate synthase: folP (EE896_17055).
(10) From the product of step 8: 6-Hydroxymethyl-7,8-dihydropterin diphosphate => Dihydropteroate. 6-Hydroxymethyl-7,8-dihydropterin diphosphate + 4-Aminobenzoate <=> Diphosphate + Dihydropteroate (R03067, EC 2.5.1.15). Catalysed by dihydropteroate synthase: folP.
(11) Dihydropteroate => Dihydrofolate. ATP + Dihydropteroate + L-Glutamate <=> ADP + Orthophosphate + Dihydrofolate (R02237, EC 6.3.2.12, 6.3.2.17). Catalysed by dihydrofolate synthase / folylpolyglutamate synthase: folC (EE896_06075).
(12) Dihydrofolate <=> Tetrahydrofolate. Tetrahydrofolate + NAD+ <=> Dihydrofolate + NADH + H+ (R00936, EC 1.5.1.3). Catalysed by dihydrofolate reductase: folA (EE896_16150). Alternatively: Tetrahydrofolate + NADP+ <=> Dihydrofolate + NADPH + H+ (R00939, EC 1.5.1.3). Catalysed by dihydrofolate reductase: folA.

Reaction sequence 2
(1) GTP => Formamidopyrimidine nucleoside triphosphate. Reaction R00428 (folE), as in step 1 of reaction sequence 1.
(2) Formamidopyrimidine nucleoside triphosphate => 2,5-Diaminopyrimidine nucleoside triphosphate. Reaction R05046 (folE), as in step 2 of reaction sequence 1.
(3) 2,5-Diaminopyrimidine nucleoside triphosphate => 2,5-Diamino-6-(5'-triphosphoryl-3',4'-trihydroxy-2'-oxopentyl)-amino-4-oxopyrimidine. Reaction R05048 (folE), as in step 3 of reaction sequence 1.
(4) 2,5-Diamino-6-(5'-triphosphoryl-3',4'-trihydroxy-2'-oxopentyl)-amino-4-oxopyrimidine => 7,8-Dihydroneopterin 3'-triphosphate. Reaction R04639 (folE), as in step 4 of reaction sequence 1.
(5) 7,8-Dihydroneopterin 3'-triphosphate => 6-Carboxy-5,6,7,8-tetrahydropterin. 7,8-Dihydroneopterin 3'-triphosphate + H2O <=> 6-Carboxy-5,6,7,8-tetrahydropterin + Acetaldehyde + Triphosphate (R09959, EC 4.1.2.50). Catalysed by 6-pyruvoyltetrahydropterin/6-carboxytetrahydropterin synthase: queD (EE896_04230).
(6) 6-Carboxy-5,6,7,8-tetrahydropterin => 7-Carboxy-7-carbaguanine. 6-Carboxy-5,6,7,8-tetrahydropterin <=> 7-Carboxy-7-carbaguanine + Ammonia (R10002, EC 4.3.99.3). Catalysed by 7-carboxy-7-deazaguanine synthase: queE (EE896_04225).
(7) 7-Carboxy-7-carbaguanine => 7-Cyano-7-carbaguanine. 2 ATP + Ammonia + 7-Carboxy-7-carbaguanine <=> 2 AMP + 2 Diphosphate + 7-Cyano-7-carbaguanine (R09978, EC 6.3.4.20). Catalysed by 7-cyano-7-deazaguanine synthase: queC (EE896_14680).
(8) 7-Cyano-7-carbaguanine => 7-Aminomethyl-7-carbaguanine. 7-Aminomethyl-7-carbaguanine + 2 NADP+ <=> 7-Cyano-7-carbaguanine + 2 NADPH + 2 H+ (R07605, EC 1.7.1.13). Catalysed by 7-cyano-7-deazaguanine reductase: queF (EE896_04135).

Reaction sequence 3
(1) GTP => (8S)-3',8-Cyclo-7,8-dihydroguanosine 5'-triphosphate. GTP + S-Adenosyl-L-methionine + Reduced acceptor <=> (8S)-3',8-Cyclo-7,8-dihydroguanosine 5'-triphosphate + 5'-Deoxyadenosine + L-Methionine + Acceptor (R09394, EC 4.1.99.22). Catalysed by GTP 3',8-cyclase: moaA (EE896_13555).
(2) (8S)-3',8-Cyclo-7,8-dihydroguanosine 5'-triphosphate => Precursor Z. (8S)-3',8-Cyclo-7,8-dihydroguanosine 5'-triphosphate + H2O <=> Precursor Z + Diphosphate (R11372, EC 4.6.1.17). Catalysed by cyclic pyranopterin monophosphate synthase: moaC (EE896_13545).
(3) Precursor Z => Molybdopterin. Precursor Z + 2 Thiocarboxy-[sulfur-carrier protein] <=> Molybdopterin + 2 Sulfur-carrier protein (R09395, EC 2.8.1.12). Catalysed by molybdopterin synthase catalytic subunit: moaE (EE896_13535).
(4) Molybdopterin => Adenylated molybdopterin. ATP + Molybdopterin <=> Diphosphate + Adenylated molybdopterin (R09726, EC 2.7.7.75). Catalysed by molybdopterin adenylyltransferase: moaB (EE896_13550); molybdopterin adenylyltransferase: EE896_16235.
(5) Adenylated molybdopterin => Molybdoenzyme molybdenum cofactor. Adenylated molybdopterin + Molybdate <=> Molybdoenzyme molybdenum cofactor + AMP + H2O (R09735, EC 2.10.1.1). Catalysed by molybdopterin molybdotransferase: moeA (EE896_13195).

Further reactions
GTP => 2,5-Diamino-6-(5-phospho-D-ribosylamino)pyrimidin-4(3H)-one. GTP + 4 H2O <=> Formate + 2,5-Diamino-6-(5-phospho-D-ribosylamino)pyrimidin-4(3H)-one + 2 Orthophosphate (R00425, EC 3.5.4.25). Catalysed by GTP cyclohydrolase II: ribA (EE896_08955).
7,8-Dihydroneopterin 3'-triphosphate => 6-Pyruvoyltetrahydropterin. 7,8-Dihydroneopterin 3'-triphosphate <=> 6-Pyruvoyltetrahydropterin + Triphosphate (R04286, EC 4.2.3.12). Catalysed by 6-pyruvoyltetrahydropterin/6-carboxytetrahydropterin synthase: queD.
7,8-Dihydroneopterin => 7,8-Dihydroxanthopterin. 7,8-Dihydroneopterin + Oxygen <=> 7,8-Dihydroxanthopterin + Formate + Glycolaldehyde (R11037, EC 1.13.11.81). Catalysed by 7,8-dihydroneopterin aldolase/epimerase/oxygenase: folB.
7,8-Dihydroneopterin <=> 7,8-Dihydromonapterin (R11073, EC 5.1.99.8). Catalysed by 7,8-dihydroneopterin aldolase/epimerase/oxygenase: folB.
Dihydrofolate <=> Folate. Dihydrofolate + NAD+ <=> Folate + NADH + H+ (R02235, EC 1.5.1.3). Catalysed by dihydrofolate reductase: folA.
Folate => Tetrahydrofolate. Tetrahydrofolate + 2 NAD+ <=> Folate + 2 NADH + 2 H+ (R00937, EC 1.5.1.3). Catalysed by dihydrofolate reductase: folA.
Tetrahydrofolate <=> THF-L-glutamate. ATP + Tetrahydrofolate + L-Glutamate <=> ADP + Orthophosphate + THF-L-glutamate (R00942, EC 6.3.2.17). Catalysed by dihydrofolate synthase / folylpolyglutamate synthase: folC.
Folate => Tetrahydrofolate. Tetrahydrofolate + 2 NADP+ <=> Folate + 2 NADPH + 2 H+ (R00940, EC 1.5.1.3). Catalysed by dihydrofolate reductase: folA.
Dihydrofolate <=> Folate. Dihydrofolate + NADP+ <=> Folate + NADPH + H+ (R02236, EC 1.5.1.3). Catalysed by dihydrofolate reductase: folA.
7,8-Dihydrobiopterin => Tetrahydrobiopterin. Tetrahydrobiopterin + NADP+ <=> 7,8-Dihydrobiopterin + NADPH + H+ (R11765, EC 1.5.1.3). Catalysed by dihydrofolate reductase: folA.
Molybdoenzyme molybdenum cofactor => Guanylyl molybdenum cofactor. Molybdoenzyme molybdenum cofactor + GTP <=> Guanylyl molybdenum cofactor + Diphosphate (R11581, EC 2.7.7.77). Catalysed by molybdenum cofactor guanylyltransferase: mobA (EE896_00410).
Molybdoenzyme molybdenum cofactor => Cytidylyl molybdenum cofactor. Molybdoenzyme molybdenum cofactor + CTP <=> Cytidylyl molybdenum cofactor + Diphosphate (R11582, EC 2.7.7.76). Catalysed by molybdenum cofactor cytidylyltransferase: EE896_19180.
Chorismate => 4-Amino-4-deoxychorismate. Chorismate + L-Glutamine <=> 4-Amino-4-deoxychorismate + L-Glutamate (R01716, EC 2.6.1.85). Catalysed by para-aminobenzoate synthetase component II: EE896_01955; para-aminobenzoate synthetase component I: pabB (EE896_08490).
4-Amino-4-deoxychorismate => 4-Aminobenzoate. 4-Amino-4-deoxychorismate <=> 4-Aminobenzoate + Pyruvate (R05553, EC 4.1.3.38). Catalysed by 4-amino-4-deoxychorismate lyase: pabC (EE896_12090).
THF-polyglutamate <=> THF-polyglutamate. ATP + THF-polyglutamate(n) + L-Glutamate <=> ADP + Orthophosphate + THF-polyglutamate(n+1) (R04241, EC 6.3.2.17). Catalysed by dihydrofolate synthase / folylpolyglutamate synthase: folC.

Name of this pathway: Folate biosynthesis - Pantoea eucalypti
KEGG pathway pey00790
Class: Metabolism > Metabolism of cofactors and vitamins

Modules complete in this genome
Tetrahydrofolate biosynthesis, GTP => THF (M00126)
Molybdenum cofactor biosynthesis, GTP => molybdenum cofactor (M00880)
PreQ1 biosynthesis, GTP => 7-Aminomethyl-7-deazaguanine (M00988)
